Lipoprotein biosynthesis (diacylglyceryl transfer) in Desulforamulus ruminis DSM 2154

Class: Protein modification. Proteins placed by automatic annotation (unreviewed entries).

Member: phosphatidylglycerol--prolipoprotein diacylglyceryl transferase (EC 2.5.1.145). Genes: lgt (Desru_0897, F6DJV9), lgt (Desru_3145, F6DUV9)
  L-cysteinyl-[prolipoprotein] + a 1,2-diacyl-sn-glycero-3-phospho-(1'-sn-glycerol) = an S-1,2-diacyl-sn-glyceryl-L-cysteinyl-[prolipoprotein] + sn-glycerol 1-phosphate + H(+) [RHEA:56712]
